L-methionine biosynthesis via de novo pathway in Phytohabitans suffuscus

Class: Amino-acid biosynthesis. Proteins placed by automatic annotation (unreviewed entries).

Sub-pathway: L-homoserine from L-aspartate
Step 1 of 3: aspartate kinase (EC 2.7.2.4). Genes: ask (Psuf_020480, A0A6F8YF34), Psuf_030240 (A0A6F8YIE2), lysC (Psuf_091160, A0A6F8Z0M8)
  L-aspartate + ATP = 4-phospho-L-aspartate + ADP [RHEA:23776]
Step 2 of 3: aspartate-semialdehyde dehydrogenase (EC 1.2.1.11). Genes: asd_1 (Psuf_030230, A0A6F8YHZ7), asd_2 (Psuf_089350, A0A6F8YZV4)
  L-aspartate 4-semialdehyde + phosphate + NADP(+) = 4-phospho-L-aspartate + NADPH + H(+) [RHEA:24284]
Step 3 of 3: homoserine dehydrogenase (EC 1.1.1.3). Genes: Psuf_019920 (A0A6F8YF88)
  L-homoserine + NAD(+) = L-aspartate 4-semialdehyde + NADH + H(+) [RHEA:15757]
  L-homoserine + NADP(+) = L-aspartate 4-semialdehyde + NADPH + H(+) [RHEA:15761]

Sub-pathway: L-methionine from L-homocysteine (MetE route)
Step 1 of 1: 5-methyltetrahydropteroyltriglutamate--homocysteine S-methyltransferase (EC 2.1.1.14). Genes: metE_3 (Psuf_066020, A0A6F8YT97)
  5-methyltetrahydropteroyltri-L-glutamate + L-homocysteine = tetrahydropteroyltri-L-glutamate + L-methionine [RHEA:21196]

Sub-pathway: L-methionine from L-homocysteine (MetH route)
Step 1 of 1: methionine synthase (EC 2.1.1.13). Genes: Psuf_079730 (A0A6F8YWX3)
  (6S)-5-methyl-5,6,7,8-tetrahydrofolate + L-homocysteine = (6S)-5,6,7,8-tetrahydrofolate + L-methionine [RHEA:11172]

Sub-pathway: O-acetyl-L-homoserine from L-homoserine
Step 1 of 1: homoserine O-acetyltransferase (EC 2.3.1.31). Genes: metX (Psuf_073950, A0A6F8YVD4)
  L-homoserine + acetyl-CoA = O-acetyl-L-homoserine + CoA [RHEA:13701]

Not placed at a step:
Other members. Genes: metE_2 (Psuf_035580, A0A6F8YJD7)
